Organism: Gimesia algae. Proteins placed by automatic annotation (unreviewed entries).

Sub-pathway: iminoaspartate from L-aspartate (oxidase route)
Step 1 of 1: L-aspartate oxidase (EC 1.4.3.16). Genes: nadB (Pan161_56340, A0A517VLP9)
  L-aspartate + O2 = iminosuccinate + H2O2 [RHEA:25876]

Sub-pathway: nicotinate D-ribonucleotide from nicotinate
Step 1 of 1: nicotinate phosphoribosyltransferase (EC 6.3.4.21). Genes: pncB2 (Pan161_46840, A0A517VJ29)
  5-phospho-alpha-D-ribose 1-diphosphate + nicotinate + ATP + H2O = nicotinate beta-D-ribonucleotide + ADP + phosphate + diphosphate [RHEA:36163]

Sub-pathway: nicotinate D-ribonucleotide from quinolinate
Step 1 of 1: nicotinate-nucleotide diphosphorylase (carboxylating) (EC 2.4.2.19). Genes: nadC (Pan161_28310, A0A517VDU3)
  nicotinate beta-D-ribonucleotide + CO2 + diphosphate = quinolinate + 5-phospho-alpha-D-ribose 1-diphosphate + 2 H(+) [RHEA:12733]

Sub-pathway: deamido-NAD(+) from nicotinate D-ribonucleotide
Step 1 of 1: nicotinate-nucleotide adenylyltransferase (EC 2.7.7.18). Genes: nadD (Pan161_45200, A0A517VIK7)
  nicotinate beta-D-ribonucleotide + ATP + H(+) = deamido-NAD(+) + diphosphate [RHEA:22860]

Sub-pathway: NAD(+) from deamido-NAD(+) (L-Gln route)
Step 1 of 1: NAD(+) synthase (glutamine-hydrolyzing) (EC 6.3.5.1). Genes: nadE_1 (Pan161_30650, A0A517VEH3), nadE_2 (Pan161_46830, A0A517VJ31)
  deamido-NAD(+) + L-glutamine + ATP + H2O = L-glutamate + AMP + diphosphate + NAD(+) + H(+) [RHEA:24384]

Sub-pathway: NAD(+) from deamido-NAD(+) (ammonia route)
Step 1 of 1: NAD(+) synthase (EC 6.3.1.5). Genes: nadE_3 (Pan161_48180, A0A517VJH4)
  deamido-NAD(+) + NH4(+) + ATP = AMP + diphosphate + NAD(+) + H(+) [RHEA:21188]

Not placed at a step:
Other members. Genes: nadA (Pan161_05660, A0A517V7G4)

Pathway: NAD(+) biosynthesis (cofactor biosynthesis) in Gimesia algae.
